A KEGG organism pathway
Organism: Moritella marina (Prokaryotes > Bacteria > other Gammaproteobacteria > Moritella)
Derived from the reference map by orthology, which does not show that the pathway is active here.
Only part of this genome's gene assignments is listed here.

## Genes
- flgA (FR932_01285): flagellar basal body P-ring formation protein FlgA [K02386]
- flgB (FR932_01300): flagellar basal-body rod protein FlgB [K02387]
- flgC (FR932_01305): flagellar basal-body rod protein FlgC [K02388]
- flgE (FR932_01315): flagellar hook protein FlgE [K02390]
- flgF (FR932_01320): flagellar basal-body rod protein FlgF [K02391]
- flgG (FR932_01325): flagellar basal-body rod protein FlgG [K02392]
- FR932_01330: flagellar biosynthesis protein FlgH [K02393]
- flgJ (FR932_01340): peptidoglycan hydrolase FlgJ [K02395]
- flgL (FR932_01350): flagellar hook-associated protein 3 FlgL [K02397]
- flgM (FR932_01280): negative regulator of flagellin synthesis FlgM [K02398]
- flhA (FR932_01960): flagellar biosynthesis protein FlhA [K02400]
- flhB (FR932_01955): flagellar biosynthesis protein FlhB [K02401]
- FR932_01355: flagellin FliC [K02406]
- FR932_01365: flagellin FliC [K02406]
- fliD (FR932_01375): flagellar hook-associated protein 2 [K02407]
- fliE (FR932_01885): flagellar hook-basal body complex protein FliE [K02408]
- fliF (FR932_01890): flagellar M-ring protein FliF [K02409]
- fliG (FR932_01895): flagellar motor switch protein FliG [K02410]
- fliI (FR932_01905): flagellar protein export ATPase FliI [K02412; EC 7.4.2.8]
- fliJ (FR932_01910): flagellar protein FliJ [K02413]
- fliL (FR932_01920): flagellar protein FliL [K02415]
- fliL (FR932_16915): flagellar protein FliL [K02415]
- fliM (FR932_01925): flagellar motor switch protein FliM [K02416]
- fliN (FR932_01930): flagellar motor switch protein FliN [K02417]
- fliO (FR932_01935): flagellar protein FliO/FliZ [K02418]
- fliP (FR932_01940): flagellar biosynthesis protein FliP [K02419]
- fliQ (FR932_01945): flagellar biosynthesis protein FliQ [K02420]
- fliR (FR932_01950): flagellar biosynthesis protein FliR [K02421]
- fliS (FR932_01380): flagellar secretion chaperone FliS [K02422]
- pomA (FR932_00195): chemotaxis protein MotA [K02556]

Name of this pathway: Flagellar assembly - Moritella marina
KEGG pathway mmaa02040
Class: Cellular Processes > Cell motility
